Organism: Dioscorea dumetorum
Source: MapMan bin assignment (PLAZA 5.0)

Genes assigned to this bin (1):
- DDU469G0170

MapMan bin: Vesicle trafficking > post-Golgi trafficking > target membrane fusion > regulation > regulatory protein (alpha-SNAP/SEC17)
Identifier: 22.3.5.2.5
Parent bin: Vesicle trafficking > post-Golgi trafficking > target membrane fusion > regulation
